Regulon: Gorai.011G029400 targets
Species: Gossypium raimondii
Database: PlantRegMap
Method: promoter scan with the factor's binding motif, no further support

Genes with the motif in their promoter (78):
Gorai.012G167000, Gorai.007G171300, Gorai.008G190100, Gorai.008G054600, Gorai.005G240500, Gorai.003G144300, Gorai.006G219800, Gorai.004G080900, Gorai.011G173700, Gorai.011G095300, Gorai.006G057300, Gorai.004G243800, Gorai.009G056600, Gorai.002G030700, Gorai.009G416800, Gorai.009G238000, Gorai.009G353700, Gorai.009G348500, Gorai.005G025200, Gorai.010G227500, Gorai.007G095500, Gorai.009G357600, Gorai.013G076200, Gorai.002G194000, Gorai.012G082800,
Gorai.002G154700, Gorai.007G054800, Gorai.006G221400, Gorai.001G178300, Gorai.001G142900, Gorai.009G069000, Gorai.011G055500, Gorai.003G040800, Gorai.012G021000, Gorai.009G405800, Gorai.013G263400, Gorai.013G208600, Gorai.009G106200, Gorai.001G184600, Gorai.008G087100, Gorai.009G026500, Gorai.006G249300, Gorai.002G173700, Gorai.009G372700, Gorai.011G221700, Gorai.008G011100, Gorai.005G156600, Gorai.009G399800, Gorai.013G215700, Gorai.012G008700,
Gorai.008G145100, Gorai.012G132700, Gorai.013G241100, Gorai.004G165800, Gorai.008G150600, Gorai.004G175500, Gorai.003G013000, Gorai.001G095200, Gorai.008G111300, Gorai.002G247000, Gorai.007G070900, Gorai.003G172300, Gorai.007G325500, Gorai.009G239500, Gorai.001G257200, Gorai.012G160400, Gorai.006G234800, Gorai.007G311200, Gorai.007G172200, Gorai.011G082300, Gorai.005G094000, Gorai.007G263300, Gorai.002G018200, Gorai.006G160500, Gorai.001G264800,
Gorai.002G227500, Gorai.011G199600, Gorai.004G285400
